A KEGG organism pathway
Organism: Pseudomonas putida DOT-T1E (Prokaryotes > Bacteria > other Gammaproteobacteria > Pseudomonas)
The steps and any description are KEGG's general ones. This genome's genes are matched to them by orthology.

[Reactions]
* Nitrite => Ammonia. Ammonia + 3 NAD+ + 2 H2O <=> Nitrite + 3 NADH + 3 H+ (R00787, EC 1.7.1.15). Catalysed by nitrite reductase (NADH) large subunit: nasB (T1E_4794); nitrite reductase (NADH) small subunit: T1E_4795.
* Carbamoyl phosphate => Carbamate. ATP + Carbamate <=> ADP + Carbamoyl phosphate (R01395, EC 2.7.2.2). Catalysed by carbamate kinase: arcC (T1E_1976).
* Ammonia => L-Glutamine. ATP + L-Glutamate + Ammonia <=> ADP + Orthophosphate + L-Glutamine (R00253, EC 6.3.1.2). Catalysed by glutamine synthetase: glnA (T1E_0178), T1E_4443, T1E_4444, puuA (T1E_0852), T1E_1075, glnT (T1E_2050), T1E_1260, T1E_4014, T1E_5097.
* L-Glutamate <=> Ammonia. L-Glutamate + NAD+ + H2O <=> 2-Oxoglutarate + Ammonia + NADH + H+ (R00243, EC 1.4.1.2). Catalysed by glutamate dehydrogenase: T1E_0070.
* L-Glutamate <=> Ammonia. L-Glutamate + NADP+ + H2O <=> 2-Oxoglutarate + Ammonia + NADPH + H+ (R00248, EC 1.4.1.13, 1.4.1.4). Catalysed by glutamate dehydrogenase (NADP+): gdhA (T1E_0762); glutamate synthase (NADPH) large chain: gltB (T1E_0207); glutamate synthase (NADPH) small chain: gltD (T1E_0206).
* L-Glutamine => L-Glutamate. 2 L-Glutamate + NADP+ <=> L-Glutamine + 2-Oxoglutarate + NADPH + H+ (R00114, EC 1.4.1.13). Catalysed by glutamate synthase (NADPH) large chain: gltB; glutamate synthase (NADPH) small chain: gltD.
* CO2 => HCO3-. HCO3- + H+ <=> CO2 + H2O (R10092, EC 4.2.1.1). Catalysed by carbonic anhydrase: cynT (T1E_0925).
* HCO3- + Cyanate => Carbamate. Cyanate + H+ + HCO3- <=> CO2 + Carbamate (R03546, EC 4.2.1.104). Catalysed by cyanate lyase: T1E_3436.
* 2-Nitropropane => Nitrite. Ethylnitronate + Oxygen + Reduced FMN <=> Acetaldehyde + Nitrite + FMN + H2O (R00025, EC 1.13.12.16). Catalysed by nitronate monooxygenase: T1E_5231, T1E_1477.

[Other genes on the map]
* nasA (T1E_3247): nitrite transporter [K02575]

Name of this pathway: Nitrogen metabolism - Pseudomonas putida DOT-T1E
KEGG pathway ppx00910
Class: Metabolism > Energy metabolism
